Organism: Naja naja. Proteins placed by automatic annotation (unreviewed entries).

Member: 3-hydroxyisobutyrate dehydrogenase (EC 1.1.1.31). Genes: HIBADH (A0A8C6XYR9)
  3-hydroxy-2-methylpropanoate + NAD(+) = 2-methyl-3-oxopropanoate + NADH + H(+) [RHEA:17681]
Member: 3-hydroxyisobutyryl-CoA hydrolase (EC 3.1.2.4). Genes: HIBCH (A0A8C6XGR0)
  3-hydroxy-2-methylpropanoyl-CoA + H2O = 3-hydroxy-2-methylpropanoate + CoA + H(+) [RHEA:20888]

Pathway: L-valine degradation (amino-acid degradation) in Naja naja.
